Organism: Cenchrus purpureus
Source: MapMan bin assignment (PLAZA 5.0)

Genes assigned to this bin (4):
GWHGAORA027397 GWHGAORA047415 GWHGAORA055824 GWHGAORA055834

MapMan bin: Nutrient uptake > phosphorus assimilation > phosphate signalling > transcription factor (PHR1)
Identifier: 25.3.1.1
Parent bin: Nutrient uptake > phosphorus assimilation > phosphate signalling
